Base excision repair - Francisella philomiragia GA01-2794
KEGG pathway fpz03410
Organism: Francisella philomiragia GA01-2794 (Prokaryotes > Bacteria > other Gammaproteobacteria > Francisella)
Genes are placed on KEGG's reference pathway by orthology. The organism may not use every step.
Class: Genetic Information Processing > Replication and repair

Base excision repair (BER) is the predominant DNA damage repair pathway for the processing of small base lesions, derived from oxidation and alkylation damages. BER is normally defined as DNA repair initiated by lesion-specific DNA glycosylases and completed by either of the two sub-pathways: short-patch BER where only one nucleotide is replaced and long-patch BER where 2-13 nucleotides are replaced. Each sub-pathway of BER relies on the formation of protein complexes that assemble at the site of the DNA lesion and facilitate repair in a coordinated fashion. This process of complex formation appears to provide an increase in specificity and efficiency to the BER pathway, thereby facilitating the maintenance of genome integrity by preventing the accumulation of highly toxic repair intermediates.

Genes:
* nth (LA55_786): endonuclease III [K10773; EC 3.2.2.-, 4.2.99.18]
* ung (LA55_1721): uracil-DNA glycosylase [K03648; EC 3.2.2.27]
* mutM (LA55_614): DNA-formamidopyrimidine glycosylase [K10563; EC 3.2.2.23, 4.2.99.18]
* LA55_699: methyladenine glycosylase family protein [K01246; EC 3.2.2.20]
* xth (LA55_1009): exodeoxyribonuclease III [K01142; EC 3.1.11.2]
* polA (LA55_1876): DNA polymerase I [K02335; EC 2.7.7.7]
* recJ (LA55_577): single-stranded-DNA-specific exonuclease RecJ [K07462; EC 3.1.-.-]
* ligA (LA55_1520): DNA ligase, NAD-dependent [K01972; EC 6.5.1.2]
